Organism: Setaria viridis
Source: MapMan bin assignment (PLAZA 5.0)

Assembly GTPase (1):
- LOC117847014 (GTPase LSG1-2)

Factor (2):
LOC117853344, LOC117852754

Factor (2):
- LOC117835071 (uncharacterized LOC117835071)
- LOC140221750 (uncharacterized LOC140221750)

Elongation-factor-like regulatory GTPase (1):
LOC140220064

Factor (1):
LOC117861407

Factor (1):
- LOC117836220 (26S rRNA (cytosine-C(5))-methyltransferase NOP2B)

Factor (1):
LOC117838384

Assembly factor (3):
- LOC117847838 (eukaryotic translation initiation factor 6-2)
- LOC117857253 (eukaryotic translation initiation factor 6-2)
- LOC117844993 (eukaryotic translation initiation factor 6-2)

MapMan bin: Protein biosynthesis > ribosome biogenesis > large ribosomal subunit (LSU) > LSU processome > 60S ribosomal subunit cytoplasmic maturation
Identifier: 17.1.2.2.3
Parent bin: Protein biosynthesis > ribosome biogenesis > large ribosomal subunit (LSU) > LSU processome
Child terms with annotated genes: Protein biosynthesis > ribosome biogenesis > large ribosomal subunit (LSU) > LSU processome > 60S ribosomal subunit cytoplasmic maturation > ribosome assembly GTPase (LSG1) (1); Protein biosynthesis > ribosome biogenesis > large ribosomal subunit (LSU) > LSU processome > 60S ribosomal subunit cytoplasmic maturation > maturation factor (REIL) (2); Protein biosynthesis > ribosome biogenesis > large ribosomal subunit (LSU) > LSU processome > 60S ribosomal subunit cytoplasmic maturation > maturation factor (NSA2) (2); Protein biosynthesis > ribosome biogenesis > large ribosomal subunit (LSU) > LSU processome > 60S ribosomal subunit cytoplasmic maturation > elongation-factor-like regulatory GTPase (Efl1) (1); Protein biosynthesis > ribosome biogenesis > large ribosomal subunit (LSU) > LSU processome > 60S ribosomal subunit cytoplasmic maturation > maturation factor (Sdo1) (1); Protein biosynthesis > ribosome biogenesis > large ribosomal subunit (LSU) > LSU processome > 60S ribosomal subunit cytoplasmic maturation > maturation factor (OLI2) (1); Protein biosynthesis > ribosome biogenesis > large ribosomal subunit (LSU) > LSU processome > 60S ribosomal subunit cytoplasmic maturation > maturation factor (GDP1) (1); Protein biosynthesis > ribosome biogenesis > large ribosomal subunit (LSU) > LSU processome > 60S ribosomal subunit cytoplasmic maturation > ribosome assembly factor (eIF6) (3)
